One subsystem of EMBL GEMs Oceanicella actignis CGMCC 1 10808, a genome-scale metabolic model of Oceanicella actignis CGMCC 1 10808: 31 reactions and 25 genes.
The model file names no subsystems; reactions are grouped by the subsystem or pathway that their identifiers have in BiGG, VMH, KEGG or MetaCyc, so a group may be only a fragment of its pathway.

reaction | equation | compartment | EC | gene rule | PMID
Calcium / sodium antiporter (1:1) | Calcium [cytosol] + Sodium [periplasm] <=> Sodium [cytosol] + Calcium [periplasm] | several | - | WP_072746733.1 | -
Chloride transport out via proton antiport (2:1) (periplasm) | H+ [cytosol] + 2 Chloride [periplasm] => 2 Chloride [cytosol] + H+ [periplasm] | several | - | WP_083581169.1 | -
Cobalt (Co+2) transport out via proton antiport (periplasm) | Co2+ [cytosol] + H+ [periplasm] => H+ [cytosol] + Co2+ [periplasm] | several | - | WP_072746499.1 or WP_072747491.1 | -
Cuprous Oxidase (Cu+1) | 4 Cu+ + 4 H+ + O2 => 4 Cu2+ + 2 H2O | periplasm | 1.16.3 | WP_072746053.1 | -
Copper transport in via permease (no H+) | Cu2+ [periplasm] => Cu2+ [cytosol] | several | - | - | -
Fe-enterobactin transport via ABC system (periplasm) | ATP [cytosol] + H2O [cytosol] + Fe-enterobactin [periplasm] => ADP [cytosol] + Fe-enterobactin [cytosol] + H+ [cytosol] + Phosphate [cytosol] | several | 3.6.3.34 | WP_072746388.1 and WP_072746389.1 and WP_072746390.1 and WP_072746590.1 | -
Fe-enterobactin reduction (Fe(III)-unloading) | 2 Fe-enterobactin + Reduced FMN => 2 Enterochelin + 2 Fe2+ + FMN + 2 H+ | cytosol | - | - | -
Iron (Fe+2) transport out via proton antiport (periplasm) | Fe2+ [cytosol] + H+ [periplasm] => H+ [cytosol] + Fe2+ [periplasm] | several | - | WP_072747491.1 | -
Iron (II) transport via ABC system (periplasm) | ATP [cytosol] + H2O [cytosol] + Fe2+ [periplasm] => ADP [cytosol] + Fe2+ [cytosol] + H+ [cytosol] + Phosphate [cytosol] | several | - | WP_072746134.1 | -
Ferroxidase | 4 Fe2+ + 4 H+ + O2 => 4 Fe3+ + 2 H2O | periplasm | 1.16.3.1 | WP_072746053.1 | -
Iron (III) transport via ABC system (periplasm to cytoplasm) | ATP [cytosol] + H2O [cytosol] + Fe3+ [periplasm] => ADP [cytosol] + Fe3+ [cytosol] + H+ [cytosol] + Phosphate [cytosol] | several | 3.6.3.30 | WP_072748347.1 and WP_072748474.1 and WP_091764151.1 | -
Enterochelin transport (secretion periplasm) | Enterochelin [periplasm] + H+ [periplasm] => H+ [cytosol] + Enterochelin [extracellular space] | several | - | WP_072746296.1 | -
Magnesium (Mg+2) ABC transporter (ubtake, periplasm) | ATP [cytosol] + H2O [cytosol] + Magnesium [periplasm] => ADP [cytosol] + H+ [cytosol] + Magnesium [cytosol] + Phosphate [cytosol] | several | 3.6.3.2 | WP_083581518.1 | -
Manganese (Mn+2) transport out via proton antiport (periplasm) | Mn2+ [cytosol] + H+ [periplasm] => H+ [cytosol] + Mn2+ [periplasm] | several | - | WP_072746499.1 or WP_072747491.1 | -
Molybdate transport via ABC system (periplasm) | ATP [cytosol] + H2O [cytosol] + Molybdate [periplasm] => ADP [cytosol] + H+ [cytosol] + Molybdate [cytosol] + Phosphate [cytosol] | several | 3.6.3.29 | - | -
Sodium transport out via proton antiport (cytoplasm to periplasm) | Sodium [cytosol] + H+ [periplasm] => H+ [cytosol] + Sodium [periplasm] | several | - | WP_072748006.1 or WP_083581213.1 | -
Ammonia reversible transport (periplasm) | Ammonium [periplasm] <=> Ammonium [cytosol] | several | - | WP_072745778.1 (can also be spontaneous) | -
Nickle (Ni+2) transport out via proton antiport (periplasm) | Nickel [cytosol] + H+ [periplasm] => H+ [cytosol] + Nickel [periplasm] | several | - | WP_072746499.1 or WP_072747491.1 | -
O2 transport via diffusion (periplasm) | O2 [periplasm] <=> O2 [cytosol] | several | - | none (spontaneous) | -
Salmochelin S4 Fe III transport via ABC system periplasm | ATP [cytosol] + H2O [cytosol] + Salmochelin-S4-Fe-III [periplasm] => ADP [cytosol] + H+ [cytosol] + Phosphate [cytosol] + Salmochelin-S4-Fe-III [cytosol] | several | - | - | -
Salmochelin S4 Fe III reduction Fe III unloading | Reduced FMN + 2 Salmochelin-S4-Fe-III => 2 Fe2+ + FMN + 2 H+ + 2 Salmochelin-S4 | cytosol | - | - | -
Salmochelin S4 transport secretion periplasm | H+ [periplasm] + Salmochelin-S4 [periplasm] => H+ [cytosol] + Salmochelin-S4 [extracellular space] | several | - | - | -
Sulfate transport in via proton symport (periplasm to cytoplasm) | H+ [periplasm] + Sulfate [periplasm] => H+ [cytosol] + Sulfate [cytosol] | several | - | - | -
Cadmium (Cd+2) transport out via proton antiport (periplasm) | Cadmium [cytosol] + H+ [periplasm] => H+ [cytosol] + Cadmium [periplasm] | several | - | WP_072746499.1 or WP_072747491.1 | -
Cadmium (+2) transport in via permease (no H+) | Cadmium [periplasm] => Cadmium [cytosol] | several | - | - | -
Potassium transport in via proton symport (periplasm) | H+ [periplasm] + Potassium [periplasm] => H+ [cytosol] + Potassium [cytosol] | several | - | WP_072745770.1 or (WP_072745770.1 and WP_072747860.1) | -
Potassium transport out via proton antiport (periplasm) | Potassium [cytosol] + H+ [periplasm] => H+ [cytosol] + Potassium [periplasm] | several | - | WP_072748044.1 or WP_083581213.1 | -
Nitrite transport in via proton symport, reversible (periplasm) | H+ [periplasm] + Nitrite [periplasm] <=> H+ [cytosol] + Nitrite [cytosol] | several | - | WP_072746331.1 | -
Nitrate transport in via nitrite antiport (periplasm) | Nitrite [cytosol] + Nitrate [periplasm] => Nitrate [cytosol] + Nitrite [periplasm] | several | - | WP_072746331.1 | -
Zinc (Zn+2) transport out via proton antiport (periplasm) | Zinc [cytosol] + H+ [periplasm] => H+ [cytosol] + Zinc [periplasm] | several | - | WP_072746499.1 or WP_072747491.1 | -
Zinc (Zn+2) transport via ABC system (periplasm) | ATP [cytosol] + H2O [cytosol] + Zinc [periplasm] => ADP [cytosol] + H+ [cytosol] + Phosphate [cytosol] + Zinc [cytosol] | several | 3.6.3.5 | WP_072745943.1 and WP_083581076.1 and WP_083581077.1 | -

Genes: WP_072746733.1, WP_072746499.1, WP_072747491.1, WP_083581169.1, WP_072746053.1, WP_072746134.1, WP_072748347.1, WP_072748474.1, WP_091764151.1, WP_072746388.1, WP_072746389.1, WP_072746390.1, WP_072746590.1, WP_072746296.1, WP_072745770.1, WP_072747860.1, WP_072748044.1, WP_083581213.1, WP_083581518.1, WP_072748006.1, WP_072745778.1, WP_072746331.1, WP_072745943.1, WP_083581076.1, WP_083581077.1

Subsystem: Inorganic Ion Transport and Metabolism